IMP biosynthesis via salvage pathway in Fusarium longipes

Class: Purine metabolism. Proteins placed by automatic annotation (unreviewed entries).

Other members. Genes: FLONG3_9786 (A0A395RUI7)
